Lipoprotein biosynthesis (diacylglyceryl transfer) in Novosphingobium lindaniclasticum LE124

Class: Protein modification. Proteins placed by automatic annotation (unreviewed entries).

Member: phosphatidylglycerol--prolipoprotein diacylglyceryl transferase (EC 2.5.1.145). Genes: lgt (L284_07770, T0HM65)
  L-cysteinyl-[prolipoprotein] + a 1,2-diacyl-sn-glycero-3-phospho-(1'-sn-glycerol) = an S-1,2-diacyl-sn-glyceryl-L-cysteinyl-[prolipoprotein] + sn-glycerol 1-phosphate + H(+) [RHEA:56712]
